Organism: Heterocephalus glaber
Source: Rat Genome Database Pathway Ontology annotations
Evidence codes: ISO sequence orthology

Genes annotated directly (16):
- Rbbp8 (RB binding protein 8, endonuclease): ISO PMID:24326623
- Rad51d (RAD51 paralog D): ISO PMID:20690856
- Nbn (nibrin): ISO PMID:20690856
- Xrcc2 (X-ray repair cross complementing 2): ISO PMID:20690856
- Mre11 (MRE11 double strand break repair nuclease): ISO PMID:16498454
- Rad51 (RAD51 recombinase): ISO PMID:20690856
- Rad51c (RAD51 paralog C): ISO PMID:20690856
- Brca2 (BRCA2 DNA repair associated): ISO PMID:20690856
- Exo1 (exonuclease 1): ISO PMID:20690856
- Rad50 (RAD50 double strand break repair protein): ISO PMID:16498454
- Blm (BLM RecQ like helicase): ISO PMID:20690856
- Xrcc3 (X-ray repair cross complementing 3): ISO PMID:20690856
- Rad54b (RAD54 homolog B): ISO PMID:20690856
- Brca1 (BRCA1 DNA repair associated): ISO PMID:16498454
- Rad51b (RAD51 paralog B): ISO PMID:20690856
- Dna2 (DNA replication helicase/nuclease 2): ISO PMID:20690856

Pathway: homologous recombination pathway of double-strand break repair
A specific pathway for repair of double-strand breaks. It is involved in repair of breaks induced by damaging agents or generated during meiotic recombination.
Identifier: PW:0000202
Synonyms: HR pathway of double-strand break repair
Parent terms: is a double-strand DNA repair pathway
